microRNA family: miR-192-5p/215-5p (seed UGACCUA)
Species: Macaca mulatta
Database: TargetScanHuman 8.0
Description: Members: mml-miR-192-5p CUGACCUAUGAAUUGACAGCC; mml-miR-215-5p AUGACCUAUGAAUUGACAGAC
Method: default predictions from seed matches in 3' UTRs; a lower score predicts stronger repression; sites lie in this species' sequence aligned to the human 3' UTR, and genes are matched by the human symbol

Cumulative weighted context++ score -0.4 or lower (19):
BLCAP NIPAL1 PRKAR1A LPAR4 CCNT2 EREG BHLHE22 TYMS MIPOL1 FABP3 FAM229B PTPRT H3F3B SLC39A8 PKP4 ZEB2 MFAP3 GDF11 ALKBH8

Score from -0.4 to -0.2 (71):
- ADGRG6 (adhesion G protein-coupled receptor G6)
- AL354993.1
- ALCAM (activated leukocyte cell adhesion molecule)
- ALX1 (ALX homeobox 1)
- ARHGAP19 (Rho GTPase activating protein 19)
- ARHGEF39 (Rho guanine nucleotide exchange factor 39)
- ASB6 (ankyrin repeat and SOCS box containing 6)
- ASXL2 (ASXL transcriptional regulator 2)
- C4orf46
- C5orf27
- CCDC152 (coiled-coil domain containing 152)
- CTCF (CCCTC-binding factor)
- CTH (cystathionine gamma-lyase)
- DBT (dihydrolipoamide branched chain transacylase E2)
- DCK (deoxycytidine kinase)
- DDX49 (DEAD-box helicase 49)
- DLG5 (discs large MAGUK scaffold protein 5)
- DNAJC19 (DnaJ heat shock protein family (Hsp40) member C19)
- EIF1 (eukaryotic translation initiation factor 1)
- ELOA (elongin A)
- EMC7 (ER membrane protein complex subunit 7)
- FAM167A (family with sequence similarity 167 member A)
- FAXC (failed axon connections homolog, metaxin like GST domain containing)
- FOXN1 (forkhead box N1)
- FRMD4B (FERM domain containing 4B)
- GABPB2 (GA binding protein transcription factor subunit beta 2)
- GLP1R (glucagon like peptide 1 receptor)
- GMEB1 (glucocorticoid modulatory element binding protein 1)
- GRIN2B (glutamate ionotropic receptor NMDA type subunit 2B)
- HIGD1A (HIG1 hypoxia inducible domain family member 1A)
- HOXD12 (homeobox D12)
- IER5 (immediate early response 5)
- KCNJ6 (potassium inwardly rectifying channel subfamily J member 6)
- KPNA4 (karyopherin subunit alpha 4)
- KPNA6 (karyopherin subunit alpha 6)
- LDB3 (LIM domain binding 3)
- MIER3 (MIER family member 3)
- MSN (moesin)
- MXI1 (MAX interactor 1, dimerization protein)
- MYLK (myosin light chain kinase)
- NIPBL (NIPBL cohesin loading factor)
- NKAIN2 (sodium/potassium transporting ATPase interacting 2)
- NKX2-5 (NK2 homeobox 5)
- OLIG3 (oligodendrocyte transcription factor 3)
- PDHB (pyruvate dehydrogenase E1 subunit beta)
- PDP1 (pyruvate dehydrogenase phosphatase catalytic subunit 1)
- PMAIP1 (phorbol-12-myristate-13-acetate-induced protein 1)
- PPP1R1C (protein phosphatase 1 regulatory inhibitor subunit 1C)
- PPP1R3D (protein phosphatase 1 regulatory subunit 3D)
- PRPF31 (pre-mRNA processing factor 31)
- PTCHD1 (patched domain containing 1)
- RAB2A (RAB2A, member RAS oncogene family)
- RAD54B (RAD54 homolog B)
- RAP1GAP2 (RAP1 GTPase activating protein 2)
- RB1 (RB transcriptional corepressor 1)
- SLC23A3 (solute carrier family 23 member 3)
- SLC9B2 (solute carrier family 9 member B2)
- SMC5 (structural maintenance of chromosomes 5)
- SOAT1 (sterol O-acyltransferase 1)
- SRPX2 (sushi repeat containing protein X-linked 2)
- SRSF6 (serine and arginine rich splicing factor 6)
- TDG (thymine DNA glycosylase)
- TRIM44 (tripartite motif containing 44)
- TRPM7 (transient receptor potential cation channel subfamily M member 7)
- USP1 (ubiquitin specific peptidase 1)
- WDR44 (WD repeat domain 44)
- WNK1 (WNK lysine deficient protein kinase 1)
- ZBTB34 (zinc finger and BTB domain containing 34)
- ZFHX3 (zinc finger homeobox 3)
- ZNF536 (zinc finger protein 536)
- ZPBP2 (zona pellucida binding protein 2)

Score weaker than -0.2, or not scored (111):
- NR6A1 (nuclear receptor subfamily 6 group A member 1)
- B3GALNT2 (beta-1,3-N-acetylgalactosaminyltransferase 2)
- DNAH17-AS1
- TYRP1 (tyrosinase related protein 1)
- GPR111
- LRIG2 (leucine rich repeats and immunoglobulin like domains 2)
- ACVR2A (activin A receptor type 2A)
- ANAPC16 (anaphase promoting complex subunit 16)
- SRGAP3 (SLIT-ROBO Rho GTPase activating protein 3)
- MMP16 (matrix metallopeptidase 16)
- EIF5A2 (eukaryotic translation initiation factor 5A2)
- MRFAP1 (Morf4 family associated protein 1)
- UBE2V2 (ubiquitin conjugating enzyme E2 V2)
- GALNTL6 (polypeptide N-acetylgalactosaminyltransferase like 6)
- ZFP36L1 (ZFP36 ring finger protein like 1)
- ABHD2 (abhydrolase domain containing 2, acylglycerol lipase)
- RUNX1 (RUNX family transcription factor 1)
- S1PR1 (sphingosine-1-phosphate receptor 1)
- SCN1A (sodium voltage-gated channel alpha subunit 1)
- PRKG1 (protein kinase cGMP-dependent 1)
- CENPP (centromere protein P)
- NFAT5 (nuclear factor of activated T cells 5)
- LMTK2 (lemur tyrosine kinase 2)
- CLSPN (claspin)
- DIAPH2 (diaphanous related formin 2)
- YY1 (YY1 transcription factor)
- ZNF280C (zinc finger protein 280C)
- TMEM106B (transmembrane protein 106B)
- CDON (cell adhesion associated, oncogene regulated)
- RICTOR (RPTOR independent companion of MTOR complex 2)
- TSHZ2 (teashirt zinc finger homeobox 2)
- ANKRD44 (ankyrin repeat domain 44)
- ENY2 (ENY2 transcription and export complex 2 subunit)
- SERINC4 (serine incorporator 4)
- PLEKHO1 (pleckstrin homology domain containing O1)
- RNF217 (ring finger protein 217)
- CCDC171 (coiled-coil domain containing 171)
- LIMS1 (LIM zinc finger domain containing 1)
- AC068987.1
- ARHGAP36 (Rho GTPase activating protein 36)
- CBL (Cbl proto-oncogene)
- WDR7 (WD repeat domain 7)
- PCK2 (phosphoenolpyruvate carboxykinase 2, mitochondrial)
- RUNX1T1 (RUNX1 partner transcriptional co-repressor 1)
- MAPK1 (mitogen-activated protein kinase 1)
- ACTBL2 (actin beta like 2)
- MTMR4 (myotubularin related protein 4)
- ZNF366 (zinc finger protein 366)
- CREB5 (cAMP responsive element binding protein 5)
- KIF1B (kinesin family member 1B)
- ATP6V1C2 (ATPase H+ transporting V1 subunit C2)
- C1orf21
- KLHL15 (kelch like family member 15)
- GAPVD1 (GTPase activating protein and VPS9 domains 1)
- PAPLN (papilin, proteoglycan like sulfated glycoprotein)
- SLC5A3 (solute carrier family 5 member 3)
- VPS33A (VPS33A core subunit of CORVET and HOPS complexes)
- MCTS1 (MCTS1 re-initiation and release factor)
- NAA50 (N-alpha-acetyltransferase 50, NatE catalytic subunit)
- FNDC3B (fibronectin type III domain containing 3B)
- HOXA11 (homeobox A11)
- CXCR5 (C-X-C motif chemokine receptor 5)
- AP5M1 (adaptor related protein complex 5 subunit mu 1)
- PHTF2 (putative homeodomain transcription factor 2)
- RPAP2 (RNA polymerase II associated protein 2)
- ZBTB20 (zinc finger and BTB domain containing 20)
- DCC (DCC netrin 1 receptor)
- ARFGEF1 (ADP ribosylation factor guanine nucleotide exchange factor 1)
- MTCL3 (MTCL family member 3)
- SLC11A2 (solute carrier family 11 member 2)
- AP3M2 (adaptor related protein complex 3 subunit mu 2)
- CDC6 (cell division cycle 6)
- SYT6 (synaptotagmin 6)
- FTO (FTO alpha-ketoglutarate dependent dioxygenase)
- TRERF1 (transcriptional regulating factor 1)
- DNMT3A (DNA methyltransferase 3 alpha)
- COL5A1 (collagen type V alpha 1 chain)
- ENC1 (ectodermal-neural cortex 1)
- PARP8 (poly(ADP-ribose) polymerase family member 8)
- SLC25A11 (solute carrier family 25 member 11)
- B4GALT2 (beta-1,4-galactosyltransferase 2)
- XPO4 (exportin 4)
- AMER1 (APC membrane recruitment protein 1)
- DYRK3 (dual specificity tyrosine phosphorylation regulated kinase 3)
- PRKACB (protein kinase cAMP-activated catalytic subunit beta)
- CACNA1I (calcium voltage-gated channel subunit alpha1 I)
- DKFZP779L1853
- INTS8 (integrator complex subunit 8)
- ARL4C (ADP ribosylation factor like GTPase 4C)
- ELP4 (elongator acetyltransferase complex subunit 4)
- ZBTB18 (zinc finger and BTB domain containing 18)
- DICER1 (dicer 1, ribonuclease III)
- OSBPL10 (oxysterol binding protein like 10)
- TOR1A (torsin family 1 member A)
- NCOA3 (nuclear receptor coactivator 3)
- CPEB4 (cytoplasmic polyadenylation element binding protein 4)
- ATG7 (autophagy related 7)
- ATG2A (autophagy related 2A)
- NDUFB9 (NADH:ubiquinone oxidoreductase subunit B9)
- SH3RF3 (SH3 domain containing ring finger 3)
- FRK (fyn related Src family tyrosine kinase)
- WSCD2 (WSC domain containing 2)
- KCNK3 (potassium two pore domain channel subfamily K member 3)
- CHD7 (chromodomain helicase DNA binding protein 7)
- DST (dystonin)
- PCNP (PEST proteolytic signal containing nuclear protein)
- IGDCC3 (immunoglobulin superfamily DCC subclass member 3)
- DYNLT5 (dynein light chain Tctex-type family member 5)
- ACVR2B (activin A receptor type 2B)
- IL6ST (interleukin 6 cytokine family signal transducer)
- SCARF1 (scavenger receptor class F member 1)
